Organism: Bos taurus

Receptors in cell-cell communication lists:
1. CRHR1: listed by ConnectomeDB2025; inferred from the human pair; PMID 11416224
2. CRHR2: listed by ConnectomeDB2025; inferred from the human pair; PMID 11226328, 11329063, 11416224, 15450949

Ligand: UCN2